RNA processing > pre-mRNA splicing > U6-associated LSm accessory ribonucleoprotein complex > component LSm7
Solanum lycopersicum, MapMan bin assignment (PLAZA 5.0)

Identifier: 16.2.3.7
Parent bin: RNA processing > pre-mRNA splicing > U6-associated LSm accessory ribonucleoprotein complex

Genes assigned to this bin (1):
- LOC101258986 (sm-like protein LSM7)
